Organism: Helicobacter aurati. Proteins placed by automatic annotation (unreviewed entries).

Other members. Genes: lspA (CQA66_03005, A0A3D8J7P1)

Pathway: lipoprotein biosynthesis (signal peptide cleavage) (protein modification) in Helicobacter aurati.
